Pectin degradation in Tabrizicola piscis

Class: Glycan metabolism. Proteins placed by automatic annotation (unreviewed entries).

Sub-pathway: 2-dehydro-3-deoxy-D-gluconate from pectin
Step 4 of 5: 5-dehydro-4-deoxy-D-glucuronate isomerase (EC 5.3.1.17). Genes: kduI (EI545_11320, A0A3S8U782)
  5-dehydro-4-deoxy-D-glucuronate = 3-deoxy-D-glycero-2,5-hexodiulosonate [RHEA:23896]
